Organism: Chlamydomonas reinhardtii
Source: MapMan bin assignment (PLAZA 5.0)

Dolichol-phosphate biosynthesis (3):
- CHLRE_06g277700v5 (uncharacterized protein)
- CHLRE_17g720950v5 (uncharacterized protein)
- CHLRE_17g738250v5 (uncharacterized protein)

DPMS dolichol-phosphate-mannose synthase complex (2):
CHLRE_03g150950v5, CHLRE_09g392245v5

Dolichol-phosphate-glucose synthase (1):
- CHLRE_16g652850v5 (uncharacterized protein)

Oligosaccharide precursor assembly (9):
CHLRE_11g467726v5, CHLRE_02g095147v5, CHLRE_12g516550v5, CHLRE_13g585850v5, CHLRE_16g663100v5, CHLRE_01g058521v5, CHLRE_16g667701v5, CHLRE_01g041300v5, CHLRE_16g669950v5

Oligosaccharyl transferase (OST) complex (7):
CHLRE_08g368450v5 CHLRE_12g523300v5 CHLRE_14g614100v5 CHLRE_16g675602v5 CHLRE_09g387245v5 CHLRE_02g108400v5 CHLRE_07g330100v5

Complex maturation (2):
CHLRE_13g579734v5, CHLRE_03g190500v5

Paucimannosidic formation (1):
- CHLRE_11g467779v5 (uncharacterized protein)

MapMan bin: Protein modification > glycosylation > N-linked glycosylation
Identifier: 18.1.1
Parent bin: Protein modification > glycosylation
Child terms with annotated genes: Protein modification > glycosylation > N-linked glycosylation > dolichol-phosphate biosynthesis (3); Protein modification > glycosylation > N-linked glycosylation > DPMS dolichol-phosphate-mannose synthase complex (2); Protein modification > glycosylation > N-linked glycosylation > dolichol-phosphate-glucose synthase (ALG5) (1); Protein modification > glycosylation > N-linked glycosylation > dolichol-phosphate-linked oligosaccharide precursor assembly (9); Protein modification > glycosylation > N-linked glycosylation > oligosaccharyl transferase (OST) complex (7); Protein modification > glycosylation > N-linked glycosylation > complex N-glycan maturation (2); Protein modification > glycosylation > N-linked glycosylation > paucimannosidic N-glycan formation (1)
